Organism: Cucumis sativus L.
Source: MapMan bin assignment (PLAZA 5.0)

Genes assigned to this bin (2):
- CsaV3_5G036710
- CsaV3_6G002390

MapMan bin: Chromatin organisation > nucleosome remodeling > other chromatin remodeling activities > SSO1653-like group > chromatin remodeling factor (SHPRH)
Identifier: 12.4.8.2.1
Parent bin: Chromatin organisation > nucleosome remodeling > other chromatin remodeling activities > SSO1653-like group
